Fatty Acid Degradation in Flagellimonas eckloniae DOKDO 007
Subsystem of EMBL GEMs Flagellimonas eckloniae DOKDO 007, a genome-scale metabolic model of Flagellimonas eckloniae DOKDO 007. It holds 3 reactions and 3 genes.
The model file names no subsystems; reactions are grouped by the subsystem or pathway that their identifiers have in BiGG, VMH, KEGG or MetaCyc, so a group may be only a fragment of its pathway.

- Crotonoyl-CoA + H+ + NADH → Butanoyl-CoA + NAD+ in the cytosol. Acyl-CoA dehydrogenase (butanoyl-CoA) (EC 1.3.99.2), encoded by WP_055392282.1 or WP_055396905.1.
- H+ + Trans-Hex-2-enoyl-CoA + NADH → Hexanoyl-CoA (n-C6:0CoA) + NAD+ in the cytosol. Acyl-CoA dehydrogenase (hexanoyl-CoA) (EC 1.3.1.44), encoded by WP_055396905.1.
- ATP + CoA + Tetradecanoate (n-C14:0) → AMP + Diphosphate + Tetradecanoyl-CoA (n-C14:0CoA) in the cytosol. Fatty acid  CoA ligase  tetradecanoate, encoded by WP_055392859.1.

Genes: WP_055392282.1, WP_055396905.1, WP_055392859.1